A KEGG organism pathway
Organism: Streptomyces microflavus (Prokaryotes > Bacteria > Actinomycetota > Streptomyces)
The steps and any description are KEGG's general ones. This genome's genes are matched to them by orthology.

Reaction sequence 1:
1. D-Glyceraldehyde 3-phosphate + Pyruvate <=> 1-Deoxy-D-xylulose 5-phosphate. Pyruvate + D-Glyceraldehyde 3-phosphate <=> 1-Deoxy-D-xylulose 5-phosphate + CO2 (R05636, EC 2.2.1.7). Catalysed by 1-deoxy-D-xylulose-5-phosphate synthase: SFUL_5978, SFUL_5268.
2. 1-Deoxy-D-xylulose 5-phosphate => 2-C-Methyl-D-erythritol 4-phosphate. 2-C-Methyl-D-erythritol 4-phosphate + NADP+ <=> 1-Deoxy-D-xylulose 5-phosphate + NADPH + H+ (R05688, EC 1.1.1.267). Catalysed by 1-deoxy-D-xylulose-5-phosphate reductoisomerase: SFUL_5614.
3. 2-C-Methyl-D-erythritol 4-phosphate => 4-(Cytidine 5'-diphospho)-2-C-methyl-D-erythritol. 2-C-Methyl-D-erythritol 4-phosphate + CTP <=> 4-(Cytidine 5'-diphospho)-2-C-methyl-D-erythritol + Diphosphate (R05633, EC 2.7.7.60). Catalysed by 2-C-methyl-D-erythritol 4-phosphate cytidylyltransferase: SFUL_4047.
4. 4-(Cytidine 5'-diphospho)-2-C-methyl-D-erythritol => 2-Phospho-4-(cytidine 5'-diphospho)-2-C-methyl-D-erythritol. 4-(Cytidine 5'-diphospho)-2-C-methyl-D-erythritol + ATP <=> 2-Phospho-4-(cytidine 5'-diphospho)-2-C-methyl-D-erythritol + ADP (R05634, EC 2.7.1.148). Catalysed by 4-diphosphocytidyl-2-C-methyl-D-erythritol kinase: SFUL_2777.
5. 2-Phospho-4-(cytidine 5'-diphospho)-2-C-methyl-D-erythritol => 2-C-Methyl-D-erythritol 2,4-cyclodiphosphate. 2-Phospho-4-(cytidine 5'-diphospho)-2-C-methyl-D-erythritol <=> 2-C-Methyl-D-erythritol 2,4-cyclodiphosphate + CMP (R05637, EC 4.6.1.12). Catalysed by 2-C-methyl-D-erythritol 2,4-cyclodiphosphate synthase: SFUL_4048.
6. 2-C-Methyl-D-erythritol 2,4-cyclodiphosphate => 1-Hydroxy-2-methyl-2-butenyl 4-diphosphate. 2-C-Methyl-D-erythritol 2,4-cyclodiphosphate + 2 Reduced ferredoxin <=> 1-Hydroxy-2-methyl-2-butenyl 4-diphosphate + H2O + 2 Oxidized ferredoxin (R08689, EC 1.17.7.1). Catalysed by (E)-4-hydroxy-3-methylbut-2-enyl-diphosphate synthase: SFUL_5269, SFUL_5616. Alternatively: 1-Hydroxy-2-methyl-2-butenyl 4-diphosphate + H2O + Oxidized flavodoxin <=> 2-C-Methyl-D-erythritol 2,4-cyclodiphosphate + Reduced flavodoxin (R10859, EC 1.17.7.3). Catalysed by (E)-4-hydroxy-3-methylbut-2-enyl-diphosphate synthase: SFUL_5269, SFUL_5616.
7. 1-Hydroxy-2-methyl-2-butenyl 4-diphosphate => Isopentenyl diphosphate. 1-Hydroxy-2-methyl-2-butenyl 4-diphosphate + 2 Reduced ferredoxin + 2 H+ <=> Isopentenyl diphosphate + 2 Oxidized ferredoxin + H2O (R05884, EC 1.17.7.4). Catalysed by 4-hydroxy-3-methylbut-2-en-1-yl diphosphate reductase: SFUL_4850, SFUL_5266, SFUL_2324.
8. Isopentenyl diphosphate <=> Dimethylallyl diphosphate (R01123, EC 5.3.3.2). Catalysed by isopentenyl-diphosphate Delta-isomerase: SFUL_6518.

Reaction sequence 2:
1. Dimethylallyl diphosphate + Isopentenyl diphosphate => Geranyl diphosphate. Dimethylallyl diphosphate + Isopentenyl diphosphate <=> Diphosphate + Geranyl diphosphate (R01658, EC 2.5.1.1). Catalysed by geranylgeranyl diphosphate synthase, type I: SFUL_3255, SFUL_5066, SFUL_6858, SFUL_5267, SFUL_31, SFUL_6532.
2. Geranyl diphosphate + Isopentenyl diphosphate => trans,trans-Farnesyl diphosphate. Geranyl diphosphate + Isopentenyl diphosphate <=> Diphosphate + trans,trans-Farnesyl diphosphate (R02003, EC 2.5.1.10). Catalysed by geranylgeranyl diphosphate synthase, type I: SFUL_3255, SFUL_5066, SFUL_6858, SFUL_5267, SFUL_31, SFUL_6532.
3. trans,trans-Farnesyl diphosphate + Isopentenyl diphosphate => Geranylgeranyl diphosphate. trans,trans-Farnesyl diphosphate + Isopentenyl diphosphate <=> Diphosphate + Geranylgeranyl diphosphate (R02061, EC 2.5.1.29). Catalysed by geranylgeranyl diphosphate synthase, type I: SFUL_3255, SFUL_5066, SFUL_6858, SFUL_5267, SFUL_31, SFUL_6532.

Further reactions:
  Acetyl-CoA <=> Acetoacetyl-CoA. 2 Acetyl-CoA <=> CoA + Acetoacetyl-CoA (R00238, EC 2.3.1.9). Catalysed by acetyl-CoA C-acetyltransferase: SFUL_5194, SFUL_6086, SFUL_322, SFUL_1585, SFUL_1916, SFUL_2685, SFUL_2933, SFUL_6501.
  trans-Anhydromevalonate 5-phosphate => Isopentenyl phosphate. trans-Anhydromevalonate 5-phosphate <=> Isopentenyl phosphate + CO2 (R12895, EC 4.1.1.126). Catalysed by flavin prenyltransferase: SFUL_2952.
  Geranyl diphosphate + Isopentenyl diphosphate => 2-cis,6-trans-Farnesyl diphosphate. Geranyl diphosphate + Isopentenyl diphosphate <=> 2-cis,6-trans-Farnesyl diphosphate + Diphosphate (R08528, EC 2.5.1.68). Catalysed by short-chain Z-isoprenyl diphosphate synthase: SFUL_4823, SFUL_5373.
  1-Hydroxy-2-methyl-2-butenyl 4-diphosphate => Dimethylallyl diphosphate. Dimethylallyl diphosphate + 2 Oxidized ferredoxin + H2O <=> 1-Hydroxy-2-methyl-2-butenyl 4-diphosphate + 2 Reduced ferredoxin + 2 H+ (R08210, EC 1.17.7.4). Catalysed by 4-hydroxy-3-methylbut-2-en-1-yl diphosphate reductase: SFUL_4850, SFUL_5266, SFUL_2324.
  trans,trans-Farnesyl diphosphate => di-trans,poly-cis-Undecaprenyl diphosphate. trans,trans-Farnesyl diphosphate + 8 Isopentenyl diphosphate <=> di-trans,poly-cis-Undecaprenyl diphosphate + 8 Diphosphate (R06447, EC 2.5.1.31). Catalysed by undecaprenyl diphosphate synthase: SFUL_2094, SFUL_7029.

The pathway described above: Terpenoid backbone biosynthesis - Streptomyces microflavus
KEGG pathway sfi00900
Class: Metabolism > Metabolism of terpenoids and polyketides

Modules complete in this genome:
  C10-C20 isoprenoid biosynthesis, bacteria (M00364)
  C10-C20 isoprenoid biosynthesis, archaea (M00365)
  C5 isoprenoid biosynthesis, non-mevalonate pathway (M00096)
